Histidine metabolism in unclassified Prevotella (metagenomic species pangenome msp_0081)
Subsystem of Gut microbiome atlas model msp_0081, a genome-scale metabolic model of unclassified Prevotella (metagenomic species pangenome msp_0081). It holds 14 reactions.
The model file names no subsystems; reactions are grouped by the subsystem or pathway that their identifiers have in BiGG, VMH, KEGG or MetaCyc, so a group may be only a fragment of its pathway.

1. N-Formyl-L-glutamate amidohydrolase, EC 3.5.1.68
   H2O + N-Formyl-L-glutamate ⇌ L-Glutamate + Formate  (cytosol)

2. 5-Formiminotetrahydrofolate:L-glutamate N-formiminotransferase, EC 2.1.2.5
   L-Glutamate + 5-Formiminotetrahydrofolate ⇌ Tetrahydrofolate + N-Formimino-L-glutamate  (cytosol)

3. 1-(5-Phospho-D-ribosyl)-ATP:pyrophosphate phosphoribosyl-transferase, EC 2.4.2.17
   ATP + PRPP → PPi + Phosphoribosyl-ATP  (cytosol)

4. Phosphoribosyl-ATP pyrophosphohydrolase, EC 3.6.1.31
   H2O + Phosphoribosyl-ATP → PPi + Phosphoribosyl-AMP  (cytosol)

5. 1-(5-phospho-D-ribosyl)-AMP 1,6-hydrolase, EC 3.5.4.19
   H2O + Phosphoribosyl-AMP ⇌ phosphoribosylformiminoaicar-phosphate  (cytosol)

6. N-(5'-Phospho-D-ribosylformimino)-5-amino-1-, EC 5.3.1.16
   phosphoribosylformiminoaicar-phosphate ⇌ phosphoribulosylformimino-AICAR-phosphate  (cytosol)

7. Imidazole-glycerol-3-phosphate synthase, EC 2.4.2.-, 4.1.3.-, 4.3.2.10
   L-Glutamine + phosphoribulosylformimino-AICAR-phosphate → L-Glutamate + H+ + D-erythro-imidazol-glycerol-phosphate + AICAR  (cytosol)

8. D-erythro-1-(Imidazol-4-yl)glycerol 3-phosphate hydro-lyase, EC 4.2.1.19
   D-erythro-imidazol-glycerol-phosphate → H2O + imidazole acetol-phosphate  (cytosol)

9. L-Histidine:beta-alanine ligase (AMP-forming), EC 6.3.2.11
   ATP + beta-Alanine + L-Histidine → PPi + AMP + Carnosine  (cytosol)

10. L-Histidine ammonia-lyase, EC 4.3.1.3
   L-Histidine ⇌ NH3 + Urocanate  (cytosol)

11. 4-imidazolone-5-propanoate amidohydrolase, EC 3.5.2.7
   H2O + 4-Imidazolone-5-propanoate → N-Formimino-L-glutamate  (cytosol)

12. 4,5-Dihydro-4-oxo-5-imidazolepropanoate hydro-lyase, EC 4.2.1.49
   4-Imidazolone-5-propanoate → H2O + Urocanate  (cytosol)

13. L-Histidinol-phosphate phosphohydrolase, EC 3.1.3.15
   H2O + L-histidinol-phosphate → Phosphate + H+ + L-Histidinol  (cytosol)

14. N(pai)-Methyl-L-histidine:beta-alanine ligase (AMP-forming), EC 3.4.13.20, 6.3.2.11
   ATP + beta-Alanine + 1-Methylhistidine → PPi + AMP + Anserine  (cytosol)